Pyrimidine synthesis in Paenibacillus ihuae GD6
Subsystem of AGORA2 Paenibacillus ihuae GD6, a genome-scale metabolic model of Paenibacillus ihuae GD6, version 2.01. It holds 23 reactions and 19 genes.
Reactions are grouped by the subsystem they have in other AGORA2 strains.

reaction | equation | compartment | EC | gene rule | PMID
CBPS: Carbamoyl-Phosphate Synthase (Glutamine-Hydrolysing) | 2 ATP + L-glutamine + H2O + Bicarbonate => 2 ADP + Carbamoyl phosphate + L-glutamate + 2 H+ + phosphate | cytoplasm | 6.3.5.5 | AQR02_RS18430 and AQR02_RS18435 | -
ASPCT: aspartate carbamoyltransferase | L-aspartate + Carbamoyl phosphate => N-Carbamoyl-L-aspartate + H+ + phosphate | cytoplasm | 2.1.3.2 | AQR02_RS18445 | -
DHORTS: Dihydroorotase | (S)-dihydroorotate + H2O <=> N-Carbamoyl-L-aspartate + H+ | cytoplasm | 3.5.2.3 | AQR02_RS18440 | -
CTPS2: CTP Synthase (Glutamine) | ATP + L-glutamine + H2O + UTP => ADP + CTP + L-glutamate + 2 H+ + phosphate | cytoplasm | 6.3.4.2 | AQR02_RS15000 or AQR02_RS30715 | -
DHORD2: dihydoorotic acid dehydrogenase (quinone8) | (S)-dihydroorotate + Ubiquinone-8 => Orotate + Ubiquinol-8 | cytoplasm | 1.3.5.2 | (AQR02_RS12870 and AQR02_RS12865) or AQR02_RS07450 | -
OROTPT: Orotidine-5-phosphate pyrophosphate phosphoribosyltransferase | Orotate + 5-Phospho-alpha-D-ribose 1-diphosphate => Orotidine 5-phosphate + Diphosphate | cytoplasm | 2.4.2.10 | AQR02_RS18420 | -
OMPDC: Orotidine-5-Phosphate Decarboxylase | H+ + Orotidine 5-phosphate => CO2 + UMP | cytoplasm | 4.1.1.23 | AQR02_RS18425 | -
DHORD5: dihydroorotic acid (menaquinone-8) | (S)-dihydroorotate + Menaquinone 8 => Menaquinol 8 + Orotate | cytoplasm | 1.3.5.2 | (AQR02_RS12865 and AQR02_RS12870) or AQR02_RS07450 | -
URIK1: Uridine Kinase (ATP:Uridine) | ATP + Uridine => ADP + H+ + UMP | cytoplasm | 2.7.1.213, 2.7.1.48 | AQR02_RS26180 | -
URIK10: cytidine kinase (dCTP:Cytidine) | Cytidine + dCTP => CMP + dCDP + H+ | cytoplasm | 2.7.1.48 | AQR02_RS26180 | -
URIK11: cytidine kinase (dUTP:Cytidine) | Cytidine + dUTP => CMP + dUDP + H+ | cytoplasm | 2.7.1.48 | AQR02_RS26180 | -
URIK12: cytidine kinase (dATP:Cytidine) | Cytidine + dATP => CMP + dADP + H+ | cytoplasm | 2.7.1.48 | AQR02_RS26180 | -
URIK13: cytidine kinase (dGTP:Cytidine) | Cytidine + dGTP => CMP + dGDP + H+ | cytoplasm | 2.7.1.48 | AQR02_RS26180 | -
URIK14: cytidine kinase (dTTP:Cytidine) | Cytidine + dTTP => CMP + dTDP + H+ | cytoplasm | 2.7.1.48 | AQR02_RS26180 | -
URIK2: uridine kinase (GTP:Uridine) | GTP + Uridine => GDP + H+ + UMP | cytoplasm | 2.7.1.48 | AQR02_RS26180 | -
URIK3: uridine kinase (ITP:Uridine) | ITP(3-) + Uridine => H+ + IDP(3-) + UMP | cytoplasm | 2.7.1.48 | AQR02_RS26180 | -
URIK4: uridine kinase (UTP:Uridine) | Uridine + UTP => H+ + UDP + UMP | cytoplasm | 2.7.1.48 | AQR02_RS26180 | -
URIK5: uridine kinase (dCTP:Uridine) | dCTP + Uridine => dCDP + H+ + UMP | cytoplasm | 2.7.1.48 | AQR02_RS26180 | -
URIK6: uridine kinase (dUTP:Uridine) | dUTP + Uridine => dUDP + H+ + UMP | cytoplasm | 2.7.1.48 | AQR02_RS26180 | -
URIK7: uridine kinase (dATP:Uridine) | dATP + Uridine => dADP + H+ + UMP | cytoplasm | 2.7.1.48 | AQR02_RS26180 | -
URIK8: uridine kinase (dGTP:Uridine) | dGTP + Uridine => dGDP + H+ + UMP | cytoplasm | 2.7.1.48 | AQR02_RS26180 | -
URIK9: uridine kinase (dTTP:Uridine) | dTTP + Uridine => dTDP + H+ + UMP | cytoplasm | 2.7.1.48 | AQR02_RS26180 | -
YUMPS: yUMP synthetase | alpha-D-Ribose 5-phosphate + uracil <=> H2O + Pseudouridine 5-phosphate | cytoplasm | 4.2.1.70 | (AQR02_RS14210 and AQR02_RS30240) or ((AQR02_RS05225 or AQR02_RS02980 or AQR02_RS18480) and unknown gene and AQR02_RS07470 and unknown gene and AQR02_RS16405 and unknown gene) | -

Genes: AQR02_RS18445, AQR02_RS18430, AQR02_RS18435, AQR02_RS15000, AQR02_RS30715, AQR02_RS12870, AQR02_RS12865, AQR02_RS07450, AQR02_RS18440, AQR02_RS18425, AQR02_RS18420, AQR02_RS26180, AQR02_RS14210, AQR02_RS30240, AQR02_RS05225, AQR02_RS02980, AQR02_RS18480, AQR02_RS07470, AQR02_RS16405